Fatty acid beta-oxidation in Sphingobacterium phlebotomi

Class: Lipid metabolism. Proteins placed by automatic annotation (unreviewed entries).

Member: 3-hydroxyacyl-CoA dehydrogenase (EC 1.1.1.35). Genes: FXV77_15920 (A0A5D4H0E6)
  a (3S)-3-hydroxyacyl-CoA + NAD(+) = a 3-oxoacyl-CoA + NADH + H(+) [RHEA:22432]
